Organism: Sinobacterium caligoides. Proteins placed by automatic annotation (unreviewed entries).

Member: 3-deoxy-8-phosphooctulonate synthase (EC 2.5.1.55). Genes: kdsA (EDC56_1452, A0A3N2DMZ9)
  D-arabinose 5-phosphate + phosphoenolpyruvate + H2O = 3-deoxy-alpha-D-manno-2-octulosonate-8-phosphate + phosphate [RHEA:14053]

Pathway: lipopolysaccharide biosynthesis (bacterial outer membrane biogenesis) in Sinobacterium caligoides.
